Organism: Ciconia maguari. Proteins placed by automatic annotation (unreviewed entries).

Sub-pathway: acetoacetyl-CoA from succinyl-CoA
Step 1 of 1: 3-oxoacid CoA-transferase (EC 2.8.3.5). Genes: Oxct1 (CICMAG_R11321, A0A7L0AMM0)
  a 3-oxo acid + succinyl-CoA = a 3-oxoacyl-CoA + succinate [RHEA:24564]
  acetoacetate + succinyl-CoA = acetoacetyl-CoA + succinate [RHEA:25480]

Pathway: succinyl-CoA degradation (ketone metabolism) in Ciconia maguari.
